Organism: Zea mays
Source: MapMan bin assignment (MapMan store resource 537)

Monofunctional enoyl-CoA hydratase (5):
- LOC100272552 (uncharacterized LOC100272552)
- LOC103632916 (enoyl-CoA hydratase 2, peroxisomal)
- LOC103633156 (enoyl-CoA hydratase 2, peroxisomal)
- LOC109942761 (enoyl-CoA hydratase 2, peroxisomal)
- Zm00001d053054

Monofunctionial hydroxyacyl-CoA dehydrogenase (1):
- LOC100502333 (uncharacterized LOC100502333)

MapMan bin: Lipid metabolism > fatty acid metabolism > fatty acid degradation > alternative beta-oxidation
Identifier: 5.1.9.3
Parent bin: Lipid metabolism > fatty acid metabolism > fatty acid degradation
Child terms with annotated genes: Lipid metabolism > fatty acid metabolism > fatty acid degradation > alternative beta-oxidation > monofunctional enoyl-CoA hydratase (5); Lipid metabolism > fatty acid metabolism > fatty acid degradation > alternative beta-oxidation > monofunctionial hydroxyacyl-CoA dehydrogenase (1)
